Vitamin B6 metabolism in unclassified Negativibacillus (metagenomic species pangenome msp_1902)
Subsystem of Gut microbiome atlas model msp_1902, a genome-scale metabolic model of unclassified Negativibacillus (metagenomic species pangenome msp_1902). It holds 3 reactions.
The model file names no subsystems; reactions are grouped by the subsystem or pathway that their identifiers have in BiGG, VMH, KEGG or MetaCyc, so a group may be only a fragment of its pathway.

reaction | equation | compartment | EC | gene rule | PMID
rxn00124: ATP:pyridoxal 5'-phosphotransferase | ATP + Pyridoxal → ADP + Pyridoxal phosphate | cytosol | 2.7.1.35 | - | -
rxn01396: ATP:pyridoxal 5'-phosphotransferase | ATP + Pyridoxol → ADP + Pyridoxine phosphate | cytosol | 2.7.1.35 | - | -
rxn01807: ATP:pyridoxal 5'-phosphotransferase | ATP + PM → ADP + Pyridoxamine phosphate | cytosol | 2.7.1.35 | - | -